L-leucine degradation in Varroa destructor

Class: Amino-acid degradation. Proteins placed by automatic annotation (unreviewed entries).

Sub-pathway: (S)-3-hydroxy-3-methylglutaryl-CoA from 3-isovaleryl-CoA
Step 1 of 3: isovaleryl-CoA dehydrogenase (EC 1.3.8.4); short-chain acyl-CoA dehydrogenase (EC 1.3.8.1). Genes: LOC111254175 (A0A7M7KTI6)
  3-methylbutanoyl-CoA + oxidized [electron-transfer flavoprotein] + H(+) = 3-methylbut-2-enoyl-CoA + reduced [electron-transfer flavoprotein] [RHEA:12276]
  pentanoyl-CoA + oxidized [electron-transfer flavoprotein] + H(+) = (2E)-pentenoyl-CoA + reduced [electron-transfer flavoprotein] [RHEA:43456]
  hexanoyl-CoA + oxidized [electron-transfer flavoprotein] + H(+) = (2E)-hexenoyl-CoA + reduced [electron-transfer flavoprotein] [RHEA:43464]
  butanoyl-CoA + oxidized [electron-transfer flavoprotein] + H(+) = (2E)-butenoyl-CoA + reduced [electron-transfer flavoprotein] [RHEA:24004]
Step 2 of 3: methylcrotonoyl-CoA carboxylase (EC 6.4.1.4). Genes: LOC111245421 (A0A7M7JB98)
  3-methylbut-2-enoyl-CoA + hydrogencarbonate + ATP = 3-methyl-(2E)-glutaconyl-CoA + ADP + phosphate + H(+) [RHEA:13589]
